A KEGG organism pathway
Organism: Agromyces intestinalis (Prokaryotes > Bacteria > Actinomycetota > Agromyces)
Genes are placed on KEGG's reference pathway by orthology. The organism may not use every step.
Only part of this genome's gene assignments is listed here.

[Reaction sequence 1]
(1) L-Serine <=> O-Acetyl-L-serine. L-Serine + Acetyl-CoA <=> O-Acetyl-L-serine + CoA (R00586, EC 2.3.1.30). Catalysed by serine O-acetyltransferase: cysE (FLP10_02705).
(2) O-Acetyl-L-serine + Hydrogen sulfide => L-Cysteine. O-Acetyl-L-serine + Hydrogen sulfide <=> L-Cysteine + Acetate (R00897, EC 2.5.1.47). Catalysed by cysteine synthase: cysK (FLP10_02700).

[Reaction sequence 2 (genes listed for only part of it)]
(1) L-Aspartate => 4-Phospho-L-aspartate. ATP + L-Aspartate <=> ADP + 4-Phospho-L-aspartate (R00480, EC 2.7.2.4). Catalysed by aspartate kinase: FLP10_04080.
(2) 4-Phospho-L-aspartate => L-Aspartate 4-semialdehyde. Reaction R02291.
(3) L-Aspartate 4-semialdehyde <=> L-Homoserine. Reaction R01773 or R01775.
(4) L-Homoserine <=> O-Succinyl-L-homoserine. Succinyl-CoA + L-Homoserine <=> CoA + O-Succinyl-L-homoserine (R01777, EC 2.3.1.46). Catalysed by homoserine O-acetyltransferase/O-succinyltransferase: FLP10_02855.
(5) O-Succinyl-L-homoserine => L-Cystathionine. Reaction R03260.
(6) From the product of step 3: L-Homoserine => O-Phospho-L-homoserine. Reaction R01771.
(7) O-Phospho-L-homoserine => L-Cystathionine. Reaction R13363.
(8) L-Cystathionine => L-Homocysteine. L-Cystathionine + H2O <=> L-Homocysteine + Ammonia + Pyruvate (R01286, EC 4.4.1.13). Catalysed by cysteine-S-conjugate beta-lyase: FLP10_12840.
(9) L-Homocysteine => L-Methionine. 5-Methyltetrahydrofolate + L-Homocysteine <=> Tetrahydrofolate + L-Methionine (R00946, EC 2.1.1.13). Catalysed by 5-methyltetrahydrofolate--homocysteine methyltransferase: metH (FLP10_11645). Alternatively: 5-Methyltetrahydropteroyltri-L-glutamate + L-Homocysteine <=> Tetrahydropteroyltri-L-glutamate + L-Methionine (R04405, EC 2.1.1.14). Catalysed by 5-methyltetrahydropteroyltriglutamate--homocysteine methyltransferase: metE (FLP10_01810).

[Further reactions]
L-Homoserine => O-Acetyl-L-homoserine. Acetyl-CoA + L-Homoserine <=> CoA + O-Acetyl-L-homoserine (R01776, EC 2.3.1.31). Catalysed by homoserine O-acetyltransferase/O-succinyltransferase: FLP10_02855.
L-Cysteine <=> Pyruvate. L-Cysteine + H2O <=> Hydrogen sulfide + Pyruvate + Ammonia (R00782, EC 4.4.1.13). Catalysed by cysteine-S-conjugate beta-lyase: FLP10_12840.
Mercaptopyruvate => 3-Mercaptolactate. 3-Mercaptolactate + NAD+ <=> Mercaptopyruvate + NADH + H+ (R03104, EC 1.1.1.27). Catalysed by L-lactate dehydrogenase: FLP10_12910.
L-Cystine => Thiocysteine. L-Cystine + H2O <=> Pyruvate + Ammonia + Thiocysteine (R02408, EC 4.4.1.13). Catalysed by cysteine-S-conjugate beta-lyase: FLP10_12840.
L-Serine => Dehydroalanine. L-Serine <=> Dehydroalanine + H2O (R00590, EC 4.3.1.17). Catalysed by L-serine dehydratase: FLP10_13775.
O-Phospho-L-serine <=> 3-Phosphonooxypyruvate. O-Phospho-L-serine + 2-Oxoglutarate <=> 3-Phosphonooxypyruvate + L-Glutamate (R04173, EC 2.6.1.52). Catalysed by phosphoserine aminotransferase: FLP10_13500.
O-Phospho-L-serine => L-Cysteine. O-Phospho-L-serine + Hydrogen sulfide <=> L-Cysteine + Orthophosphate (R07274, EC 2.5.1.47). Catalysed by cysteine synthase: cysK.

The pathway described above: Cysteine and methionine metabolism - Agromyces intestinalis
KEGG pathway ail00270
Class: Metabolism > Amino acid metabolism

[Modules complete in this genome]
Cysteine biosynthesis, serine => cysteine (M00021)
